Phosphatidylethanolamine biosynthesis in Phocaeicola salanitronis DSM 18170

Class: Phospholipid metabolism. Proteins placed by automatic annotation (unreviewed entries).

Sub-pathway: phosphatidylethanolamine from CDP-diacylglycerol
Step 2 of 2: phosphatidylserine decarboxylase (EC 4.1.1.65). Genes: psd (Bacsa_3354, F0R5X3)
  a 1,2-diacyl-sn-glycero-3-phospho-L-serine + H(+) = a 1,2-diacyl-sn-glycero-3-phosphoethanolamine + CO2 [RHEA:20828]
